UMP biosynthesis via de novo pathway in Notiomystis cincta

Class: Pyrimidine metabolism. Proteins placed by automatic annotation (unreviewed entries).

Sub-pathway: orotate from (S)-dihydroorotate (quinone route)
Step 1 of 1: dihydroorotate dehydrogenase (quinone) (EC 1.3.5.2). Genes: Dhodh (NOTCIN_R00450, A0A7K6UVQ2)
  (S)-dihydroorotate + a quinone = orotate + a quinol [RHEA:30187]

Sub-pathway: UMP from orotate
Step 2 of 2: orotidine-5'-phosphate decarboxylase (EC 4.1.1.23); orotate phosphoribosyltransferase (EC 2.4.2.10). Genes: Umps (NOTCIN_R03404, A0A7K6VCR9)
  orotidine 5'-phosphate + H(+) = UMP + CO2 [RHEA:11596]
  orotidine 5'-phosphate + diphosphate = orotate + 5-phospho-alpha-D-ribose 1-diphosphate [RHEA:10380]
